Glycerol degradation via glycerol kinase pathway in Streptomyces smaragdinus

Class: Polyol metabolism. Proteins placed by automatic annotation (unreviewed entries).

Sub-pathway: sn-glycerol 3-phosphate from glycerol
Step 1 of 1: glycerol kinase (EC 2.7.1.30). Genes: glpK_1 (SRB5_34230, A0A7K0CIG7)
  glycerol + ATP = sn-glycerol 3-phosphate + ADP + H(+) [RHEA:21644]
